Organism: Solanum pennellii
Source: SpennelliiCyc enzyme list, placed on PMN pathways by enzyme name (computationally predicted pathway/genome database)

Steps:
1. choline + ATP => H+ + phosphocholine + ADP (EC 2.7.1.32)
   enzyme: choline kinase, encoded by Sopen02g018870
2. H+ + phosphocholine + CTP => CDP-choline + diphosphate (EC 2.7.7.15)
   enzyme: CTP:phosphocholine cytidylyltransferase, encoded by Sopen02g017570
3. a 1,2-diacyl-sn-glycerol + CDP-choline => a phosphatidylcholine + CMP + H+ (EC 2.7.8.2)
   enzyme: diacylglycerol cholinephosphotransferase, encoded by Sopen03g035650, Sopen05g006220, Sopen06g025420

Genes (5): Sopen02g018870, Sopen02g017570, Sopen03g035650, Sopen05g006220, Sopen06g025420

Pathway name: phosphatidylcholine biosynthesis I

Identifier: PWY3O-450
Synonyms: CDP-choline pathway; Kennedy pathway
Pathway class: Phosphatidylcholine Biosynthesis
Evidence in the reference record: author statement, computational
References: PMID 16807089

Summary (from the reference record of this pathway):
General Background Phosphatidylcholine is one of the major constituents of membrane phospholipids in eukaryotes (see superpathway of phospholipid biosynthesis II (plants)). It is also present in the membranes of some bacteria. The phosphatidylcholine biosynthetic pathways vary among different organisms. At least four alternative routes have been reported in plants (see 1-4 below, [PMID 16666397, 16666464, 11115895, 7998981, 15147879]). Additional routes were reported in animals and yeast (see 1 and 5 below, [PMID 438165, 16246068] and reviewed in [PMID 18204095, 17010666]) and bacteria (see 1, 5 and 6 below, [PMID 10858449, 14756787] and reviewed in [PMID 14663079, 20656373]). 1) The first pathway (depicted here) is a branch of the Kennedy pathway for the de novo biosynthesis of phosphatidylethanolamine (a phosphatidylethanolamine) and phosphatidylcholine (a phosphatidylcholine) in eukaryotes (reviewed in [PMID 20503434]) (see also phosphatidylethanolamine biosynthesis II). 2) The second pathway (phosphatidylcholine biosynthesis II) depends on three consecutive N-methylation steps that are carried out on phospho-bases, phosphoethanolamine, phospho-N-methylethanolamine, and phospho-N-dimethylethanolamine. 3) The third pathway (phosphatidylcholine biosynthesis III) depends on an initial N-methylation with phospho-base phosphoethanolamine, and followed by two downstream N-methylations on phosphatidyl-bases, phosphatidyl-N-methylethanolamine and phosphatidyl-N-dimethylethanolamine. In plants, phosphatidyl-N-methylethanolamine is believed to be derived from CDP-methylethanolamine, whereas in animals, it is a direct methylation product from phosphatidylethanolamine [PMID 438165]. 4) The fourth pathway (phosphatidylcholine biosynthesis IV) depends on two N-methylations with phospho-base phosphoethanolamine and phospho-N-methylethanolamine, followed by a downstream N-methylation on phosphatidyl-base phosphatidyl-N-dimethylethanolamine. 5) The fifth pathway (phosphatidylcholine biosynthesis V) depends on the direct conversion of the phosphatidyl-base phosphatidylethanolamine to phosphatidylcholine by successive methylations. 6) The sixth pathway (phosphatidylcholine biosynthesis VI) involves a one-step direct condensation of choline with CDP-diacylglycerol to form phosphatidylcholine by the bacterial enzyme phosphatidylcholine synthase (EC 2.7.8.24). About This Pathway This pathway depends on choline kinase and on the availability of choline. Animals obtain choline, an essential nutrient, primarily from the diet. They can also produce choline by conversion of phosphatidylethanolamine to phosphatidylcholine (see 5 above) followed by catabolism of phosphatidylcholine to choline (see pathway phospholipases) (reviewed in [PMID 18204095]). The yeast Saccharomyces cerevisiae also utilizes the pathway shown here, although the methylation pathway shown in phosphatidylcholine biosynthesis V is its primary pathway. In the pathway shown here, either exogenous choline is taken up by active transport, or endogenous choline can be obtained from phosphatidylcholine turnover (reviewed in [PMID 17010666, 16246068]). It is generally accepted that plants produce phosphatidylcholine via a mixed CDP-choline and methylation pathway (in [PMID 15147879]) (see pathway superpathway of phosphatidylcholine biosynthesis). Choline kinase activity has been reported from a number of plants such as Arabidopsis [PMID 15147879], soybean [PMID 8934624] and castor bean [PMID 2925673]. In Arabidopsis, this pathway is significant when the plants are under salt stress [PMID 2925673]. In addition, this pathway has been identified in the bacterium Treponema denticola [PMID 14756787].
